Protoheme biosynthesis in Aspergillus nidulans FGSC A4

Class: Porphyrin-containing compound metabolism. Proteins placed by automatic annotation (unreviewed entries).

Sub-pathway: protoheme from protoporphyrin-IX
Step 1 of 1: protoporphyrin ferrochelatase (EC 4.98.1.1). Genes: ANIA_07752 (Q5AVC8)
  heme b + 2 H(+) = protoporphyrin IX + Fe(2+) [RHEA:22584]
